Nonribosomal peptide structures - Elioraea tepida
KEGG pathway elio01054
Organism: Elioraea tepida (Prokaryotes > Bacteria > Alphaproteobacteria > Elioraea)
Genes are placed on KEGG's reference pathway by orthology. The organism may not use every step.
Class: Metabolism > Metabolism of terpenoids and polyketides

[Genes]
KO353_03455: amino acid racemase [K01779; EC 5.1.1.13]
